# Cytoskeleton organisation > actin and tubulin folding

Organism: Olea europaea
Source: MapMan bin assignment (PLAZA 5.0)

Cytoskeleton organisation > actin and tubulin folding > CCT chaperonin folding complex (12):
- Oeu000041.1
- Oeu010975.1
- Oeu012404.4
- Oeu014730.1
- Oeu030779.1
- Oeu032208.1
- Oeu033474.1
- Oeu040405.2
- Oeu049171.1
- Oeu052986.1
- Oeu052987.1
- Oeu064569.1

Cytoskeleton organisation > actin and tubulin folding > Prefoldin co-chaperone complex (10):
- Oeu041209.1
- Oeu031225.1
- Oeu001162.1
- Oeu050282.1
- Oeu002656.1
- Oeu031229.1
- Oeu028819.1
- Oeu034156.1
- Oeu052376.1
- Oeu013195.1

Cytoskeleton organisation > actin and tubulin folding > post-CCT Tubulin folding pathway (6):
Oeu011239.1, Oeu013750.3, Oeu028924.1, Oeu032409.1, Oeu042403.1, Oeu064473.1

Identifier: 20.3
Parent bin: Cytoskeleton organisation
Child terms with annotated genes: Cytoskeleton organisation > actin and tubulin folding > CCT chaperonin folding complex (12); Cytoskeleton organisation > actin and tubulin folding > Prefoldin co-chaperone complex (10); Cytoskeleton organisation > actin and tubulin folding > post-CCT Tubulin folding pathway (6)
